Organism: Levilinea saccharolytica. Proteins placed by automatic annotation (unreviewed entries).

Sub-pathway: 5-amino-1-(5-phospho-D-ribosyl)imidazole-4-carboxamide from 5-amino-1-(5-phospho-D-ribosyl)imidazole-4-carboxylate
Step 2 of 2: adenylosuccinate lyase (EC 4.3.2.2). Genes: ADN01_09175 (A0A0P6XQP5)
  N(6)-(1,2-dicarboxyethyl)-AMP = fumarate + AMP [RHEA:16853]
  (2S)-2-[5-amino-1-(5-phospho-beta-D-ribosyl)imidazole-4-carboxamido]succinate = 5-amino-1-(5-phospho-beta-D-ribosyl)imidazole-4-carboxamide + fumarate [RHEA:23920]

Not placed at a step:
Other members. Genes: ADN01_09630 (A0A0M8JPV4)

Pathway: IMP biosynthesis via de novo pathway (purine metabolism) in Levilinea saccharolytica.
